Organism: Bifidobacterium merycicum. Proteins placed by automatic annotation (unreviewed entries).

Member: D-alanine--D-alanine ligase (EC 6.3.2.4). Genes: ddl (BMERY_1782, A0A087BF92)
  2 D-alanine + ATP = D-alanyl-D-alanine + ADP + phosphate + H(+) [RHEA:11224]
Member: UDP-N-acetylmuramate dehydrogenase (EC 1.3.1.98). Genes: murB (BMERY_1833, A0A087BEF1)
  UDP-N-acetyl-alpha-D-muramate + NADP(+) = UDP-N-acetyl-3-O-(1-carboxyvinyl)-alpha-D-glucosamine + NADPH + H(+) [RHEA:12248]
Member: glutamate racemase (EC 5.1.1.3). Genes: murI (BMERY_1631, A0A087BK75)
  L-glutamate = D-glutamate [RHEA:12813]
Member: UDP-N-acetylmuramoyl-L-alanine--D-glutamate ligase (EC 6.3.2.9). Genes: murD (BMERY_1052, A0A087BKJ5)
  UDP-N-acetyl-alpha-D-muramoyl-L-alanine + D-glutamate + ATP = UDP-N-acetyl-alpha-D-muramoyl-L-alanyl-D-glutamate + ADP + phosphate + H(+) [RHEA:16429]
Member: UDP-N-acetylglucosamine 1-carboxyvinyltransferase (EC 2.5.1.7). Genes: murA (BMERY_1785, A0A087BF95)
  phosphoenolpyruvate + UDP-N-acetyl-alpha-D-glucosamine = UDP-N-acetyl-3-O-(1-carboxyvinyl)-alpha-D-glucosamine + phosphate [RHEA:18681]
Member: UDP-N-acetylmuramate--L-alanine ligase (EC 6.3.2.8). Genes: murC (BMERY_1056, A0A087BKJ8)
  UDP-N-acetyl-alpha-D-muramate + L-alanine + ATP = UDP-N-acetyl-alpha-D-muramoyl-L-alanine + ADP + phosphate + H(+) [RHEA:23372]
Member: UDP-N-acetylmuramoyl-tripeptide--D-alanyl-D-alanine ligase (EC 6.3.2.10). Genes: murF (BMERY_1050, A0A087BKJ3)
  D-alanyl-D-alanine + UDP-N-acetyl-alpha-D-muramoyl-L-alanyl-gamma-D-glutamyl-meso-2,6-diaminopimelate + ATP = UDP-N-acetyl-alpha-D-muramoyl-L-alanyl-gamma-D-glutamyl-meso-2,6-diaminopimeloyl-D-alanyl-D-alanine + ADP + phosphate + H(+) [RHEA:28374]
Member: phospho-N-acetylmuramoyl-pentapeptide-transferase (EC 2.7.8.13). Genes: mraY (BMERY_1051, A0A087BKJ4)
  UDP-N-acetyl-alpha-D-muramoyl-L-alanyl-gamma-D-glutamyl-meso-2,6-diaminopimeloyl-D-alanyl-D-alanine + di-trans,octa-cis-undecaprenyl phosphate = di-trans,octa-cis-undecaprenyl diphospho-N-acetyl-alpha-D-muramoyl-L-alanyl-D-glutamyl-meso-2,6-diaminopimeloyl-D-alanyl-D-alanine + UMP [RHEA:28386]
Member: undecaprenyldiphospho-muramoylpentapeptide beta-N-acetylglucosaminyltransferase (EC 2.4.1.227). Genes: murG (BMERY_1054, A0A087BKJ7)
  di-trans,octa-cis-undecaprenyl diphospho-N-acetyl-alpha-D-muramoyl-L-alanyl-D-glutamyl-meso-2,6-diaminopimeloyl-D-alanyl-D-alanine + UDP-N-acetyl-alpha-D-glucosamine = di-trans,octa-cis-undecaprenyl diphospho-[N-acetyl-alpha-D-glucosaminyl-(1->4)]-N-acetyl-alpha-D-muramoyl-L-alanyl-D-glutamyl-meso-2,6-diaminopimeloyl-D-alanyl-D-alanine + UDP + H(+) [RHEA:31227]
Member: lipid II isoglutaminyl synthase (glutamine-hydrolyzing) (EC 6.3.5.13); glutaminase (EC 3.5.1.2). Genes: gatD (BMERY_0562, A0A087BDG7)
  beta-D-GlcNAc-(1->4)-Mur2Ac(oyl-L-Ala-gamma-D-Glu-L-Lys-D-Ala-D-Ala)-di-trans,octa-cis-undecaprenyl diphosphate + L-glutamine + ATP + H2O = beta-D-GlcNAc-(1->4)-Mur2Ac(oyl-L-Ala-D-isoglutaminyl-L-Lys-D-Ala-D-Ala)-di-trans,octa-cis-undecaprenyl diphosphate + L-glutamate + ADP + phosphate + H(+) [RHEA:57928]
  L-glutamine + H2O = L-glutamate + NH4(+) [RHEA:15889]
Member: lipid II isoglutaminyl synthase (glutamine-hydrolyzing) (EC 6.3.5.13). Genes: murT (BMERY_0561, A0A087BDG6)
  beta-D-GlcNAc-(1->4)-Mur2Ac(oyl-L-Ala-gamma-D-Glu-L-Lys-D-Ala-D-Ala)-di-trans,octa-cis-undecaprenyl diphosphate + L-glutamine + ATP + H2O = beta-D-GlcNAc-(1->4)-Mur2Ac(oyl-L-Ala-D-isoglutaminyl-L-Lys-D-Ala-D-Ala)-di-trans,octa-cis-undecaprenyl diphosphate + L-glutamate + ADP + phosphate + H(+) [RHEA:57928]
  beta-D-GlcNAc-(1->4)-Mur2Ac(oyl-L-Ala-gamma-D-O-P-Glu-L-Lys-D-Ala-D-Ala)-di-trans,octa-cis-undecaprenyl diphosphate + NH4(+) = beta-D-GlcNAc-(1->4)-Mur2Ac(oyl-L-Ala-D-isoglutaminyl-L-Lys-D-Ala-D-Ala)-di-trans,octa-cis-undecaprenyl diphosphate + phosphate + H(+) [RHEA:57932]
  beta-D-GlcNAc-(1->4)-Mur2Ac(oyl-L-Ala-gamma-D-Glu-L-Lys-D-Ala-D-Ala)-di-trans,octa-cis-undecaprenyl diphosphate + ATP = beta-D-GlcNAc-(1->4)-Mur2Ac(oyl-L-Ala-gamma-D-O-P-Glu-L-Lys-D-Ala-D-Ala)-di-trans,octa-cis-undecaprenyl diphosphate + ADP [RHEA:59488]
Other members. Genes: BMERY_0084 (A0A087BI22), BMERY_0085 (A0A087BI23), BMERY_1328 (A0A087BJ20)

Pathway: peptidoglycan biosynthesis (cell wall biogenesis) in Bifidobacterium merycicum.
